Redox homeostasis > glutathione-based redox regulation
Pisum sativum, MapMan bin assignment (PLAZA 5.0)

Identifier: 10.3
Parent bin: Redox homeostasis
Child terms with annotated genes: Redox homeostasis > glutathione-based redox regulation > glutathione biosynthesis (4); Redox homeostasis > glutathione-based redox regulation > glutathione degradation (4); Redox homeostasis > glutathione-based redox regulation > glutathione S-transferase activities (48)

Redox homeostasis > glutathione-based redox regulation > glutathione biosynthesis (4):
Psat3g009920, Psat3g009360, Psat1g075760, Psat7g033480

Redox homeostasis > glutathione-based redox regulation > glutathione degradation (4):
- Psat6g239680
- Psat6g042040
- Psat7g100640
- Psat0s709g0120

Redox homeostasis > glutathione-based redox regulation > glutathione S-transferase activities (48):
Psat4g129040, Psat1g010280, Psat4g137480, Psat1g010320, Psat5g198400, Psat1g010200, Psat7g033800, Psat3g134080, Psat6g170880, Psat6g166800, Psat2g042960, Psat3g133800, Psat0s2210g0040, Psat1g010160, Psat6g000880, Psat3g134360, Psat3g133600, Psat3g133720, Psat7g240680, Psat3g134320, Psat3g134400, Psat2g129360, Psat6g170320, Psat7g240720, Psat5g084560,
Psat2g116000, Psat3g048320, Psat5g198360, Psat7g068360, Psat7g240760, Psat3g133640, Psat3g134200, Psat2g017360, Psat5g142280, Psat7g068240, Psat7g033760, Psat0s2210g0120, Psat1g010480, Psat1g010440, Psat1g033880, Psat6g240120, Psat4g002040, Psat1g010240, Psat6g235360, Psat7g068320, Psat3g133680, Psat6g125040, Psat6g125080
